Glycine, serine and threonine metabolism in Kluyveromyces marxianus
Subsystem of ecModel_batch_improved (Yeast-Species-GEMs, ec_Kluyveromyces_marxianus_GEM), a genome-scale metabolic model of Kluyveromyces marxianus. It holds 67 reactions and 34 genes.

1. 4-hydroxy-L-threonine synthase, EC 4.2.3.1
   4-(phosphonooxy)-L-threonine + H2O -> 4-hydroxy-L-threonine + phosphate  (cytoplasm)
   Genes: W0TAG0_KLUMD

2. alanine glyoxylate aminotransferase, EC 2.6.1.44
   glyoxylate + L-alanine -> L-glycine + pyruvate  (cytoplasm)
   Genes: W0T562_KLUMD

3. glycine hydroxymethyltransferase (reversible) (arm)
   5,10-methylenetetrahydrofolate + H2O + L-glycine -> pmet_r_0502_REV  (cytoplasm)
   Genes: W0TF11_KLUMD or W0T6S6_KLUMD

4. glycine hydroxymethyltransferase (reversible) (No1)
   1.7581e-05 prot_W0TF11 + pmet_r_0502_REV -> L-serine + THF  (cytoplasm)
   Genes: W0TF11_KLUMD

5. L-serine deaminase, EC 4.3.1.17, 4.3.1.19
   L-serine -> ammonium + pyruvate  (cytoplasm)
   Genes: W0T6Q1_KLUMD or W0T2K0_KLUMD

6. L-serine dehydrogenase, EC 1.1.1.381
   L-serine + NADP(+) -> H+ + L-alpha-formylglycine + NADPH  (cytoplasm)
   Genes: W0TC15_KLUMD

7. cystathionine beta-synthase (No1)
   L-homocysteine + L-serine + 1.292e-05 prot_W0T7F7 -> H2O + L-cystathionine  (cytoplasm)
   Genes: W0T7F7_KLUMD

8. cystathionine g-lyase, EC 4.4.1.1
   H2O + L-cystathionine -> 2-oxobutanoate + ammonium + L-cysteine  (cytoplasm)
   Genes: W0T5D8_KLUMD

9. O-succinylhomoserine lyase (L-cysteine), EC 4.4.1.1
   L-cysteine + O-succinyl-L-homoserine -> H+ + L-cystathionine + succinate  (cytoplasm)
   Genes: W0TEK2_KLUMD or W0T5D8_KLUMD

10. O-succinylhomoserine lyase (L-cysteine) (reversible), EC 4.4.1.1
   H+ + L-cystathionine + succinate -> L-cysteine + O-succinyl-L-homoserine  (cytoplasm)
   Genes: W0TEK2_KLUMD or W0T5D8_KLUMD

11. glycine hydroxymethyltransferase (arm)
   L-serine + THF -> pmet_r_0502  (cytoplasm)
   Genes: W0TF11_KLUMD or W0T6S6_KLUMD

12. glycine hydroxymethyltransferase (No1)
   pmet_r_0502 + 1.8519e-05 prot_W0TF11 -> 5,10-methylenetetrahydrofolate + H2O + L-glycine  (cytoplasm)
   Genes: W0TF11_KLUMD

13. glycine hydroxymethyltransferase (No2)
   pmet_r_0502 + 1.8519e-05 prot_W0T6S6 -> 5,10-methylenetetrahydrofolate + H2O + L-glycine  (cytoplasm)
   Genes: W0T6S6_KLUMD

14. tryptophan synthase (indoleglycerol phosphate) (No1)
   1-C-(indol-3-yl)glycerol 3-phosphate + L-serine + 0.012456 prot_W0T8T6 -> glyceraldehyde 3-phosphate + H2O + L-tryptophan  (cytoplasm)
   Genes: W0T8T6_KLUMD

15. glycine hydroxymethyltransferase (reversible) (No2)
   1.7581e-05 prot_W0T6S6 + pmet_r_0502_REV -> L-serine + THF  (cytoplasm)
   Genes: W0T6S6_KLUMD

16. sedoheptulose bisphosphatase, EC 3.1.3.37
   sedoheptulose 1,7-bisphosphate -> phosphate + sedoheptulose 7-phosphate  (cytoplasm)
   Genes: W0TD95_KLUMD

17. aspartate kinase (No1)
   ATP + L-aspartate + 1.2237e-06 prot_W0TC56 -> 4-phospho-L-aspartate + ADP  (cytoplasm)
   Genes: W0TC56_KLUMD

18. aspartate-semialdehyde dehydrogenase, EC 1.2.1.11
   4-phospho-L-aspartate + H+ + NADPH -> L-aspartate 4-semialdehyde + NADP(+) + phosphate  (cytoplasm)
   Genes: W0TBX9_KLUMD

19. homoserine dehydrogenase (NADH), EC 1.1.1.3
   H+ + L-aspartate 4-semialdehyde + NADH -> L-homoserine + NAD  (cytoplasm)
   Genes: W0TEI5_KLUMD

20. homoserine kinase, EC 2.7.1.39
   ATP + L-homoserine -> ADP + H+ + O-phospho-L-homoserine  (cytoplasm)
   Genes: W0T8X3_KLUMD

21. threonine synthase, EC 4.2.3.1
   H2O + O-phospho-L-homoserine -> L-threonine + phosphate  (cytoplasm)
   Genes: W0TAG0_KLUMD

22. L-threonine deaminase, EC 4.3.1.17, 4.3.1.19
   L-threonine -> 2-oxobutanoate + ammonium  (cytoplasm)
   Genes: W0T6Q1_KLUMD or W0T2K0_KLUMD

23. threonine aldolase, EC 4.1.2.48
   L-threonine -> acetaldehyde + L-glycine  (cytoplasm)
   Genes: W0T828_KLUMD

24. homoserine dehydrogenase (NADP), EC 1.1.1.3
   H+ + L-aspartate 4-semialdehyde + NADPH -> L-homoserine + NADP(+)  (cytoplasm)
   Genes: W0TEI5_KLUMD

25. L-allo-threonine dehydrogenase, EC 1.1.1.381
   L-allothreonine + NADP(+) -> H+ + L-2-amino-3-oxobutanoate + NADPH  (cytoplasm)
   Genes: W0TC15_KLUMD

26. L-allo-threonine dehydrogenase (reversible), EC 1.1.1.381
   H+ + L-2-amino-3-oxobutanoate + NADPH -> L-allothreonine + NADP(+)  (cytoplasm)
   Genes: W0TC15_KLUMD

27. L-allo-threonine aldolase, EC 4.1.2.48
   L-allothreonine -> acetaldehyde + L-glycine  (cytoplasm)
   Genes: W0T828_KLUMD

28. L-threonine deaminase (No1)
   L-threonine [mitochondrion] + 9.6787e-07 prot_W0TDS0 [cytoplasm] -> 2-oxobutanoate [mitochondrion] + ammonium [mitochondrion]
   Genes: W0TDS0_KLUMD

29. pyruvate dehydrogenase (No1)
   CoA [mitochondrion] + NAD [mitochondrion] + pyruvate [mitochondrion] + 3.9739e-06 prot_W0TFW6 [cytoplasm] + 3.9739e-06 prot_W0T5D1 [cytoplasm] + 3.9739e-06 prot_W0T7E5 [cytoplasm] + 3.9739e-06 prot_W0TER0 [cytoplasm] -> acetyl-CoA [mitochondrion] + CO2 [mitochondrion] + NADH [mitochondrion]
   Genes: W0T7E5_KLUMD and W0T5D1_KLUMD and W0TFW6_KLUMD and W0TER0_KLUMD

30. tetrahydrofolate aminomethyltransferase (No1)
   5,10-methenyl-THF [mitochondrion] + H2O [mitochondrion] + 3.0899e-07 prot_W0TBW1 [cytoplasm] + 3.0899e-07 prot_W0TCR3 [cytoplasm] + 3.0899e-07 prot_W0TD64 [cytoplasm] + 3.0899e-07 prot_W0TFW6 [cytoplasm] -> 5-formyltetrahydrofolic acid [mitochondrion] + H+ [mitochondrion]
   Genes: W0TCR3_KLUMD and W0TBW1_KLUMD and W0TFW6_KLUMD and W0TD64_KLUMD

31. PS synthase (1-16:0, 2-16:1), ER membrane (No1)
   CDP-diacylglycerol (1-16:0, 2-16:1) [endoplasmic reticulum membrane] + L-serine [endoplasmic reticulum membrane] + 0.00017921 prot_W0T5M1 [cytoplasm] -> H+ [endoplasmic reticulum membrane] + CMP [endoplasmic reticulum membrane] + phosphatidyl-L-serine (1-16:0, 2-16:1) [endoplasmic reticulum membrane]
   Genes: W0T5M1_KLUMD

32. PS synthase (1-16:1, 2-16:1), ER membrane (No1)
   CDP-diacylglycerol (1-16:1, 2-16:1) [endoplasmic reticulum membrane] + L-serine [endoplasmic reticulum membrane] + 0.00017921 prot_W0T5M1 [cytoplasm] -> H+ [endoplasmic reticulum membrane] + CMP [endoplasmic reticulum membrane] + phosphatidyl-L-serine (1-16:1, 2-16:1) [endoplasmic reticulum membrane]
   Genes: W0T5M1_KLUMD

33. PS synthase (1-18:0, 2-16:1), ER membrane (No1)
   CDP-diacylglycerol (1-18:0, 2-16:1) [endoplasmic reticulum membrane] + L-serine [endoplasmic reticulum membrane] + 0.00017921 prot_W0T5M1 [cytoplasm] -> H+ [endoplasmic reticulum membrane] + CMP [endoplasmic reticulum membrane] + phosphatidyl-L-serine (1-18:0, 2-16:1) [endoplasmic reticulum membrane]
   Genes: W0T5M1_KLUMD

34. PS synthase (1-18:1, 2-16:1), ER membrane (No1)
   CDP-diacylglycerol (1-18:1, 2-16:1) [endoplasmic reticulum membrane] + L-serine [endoplasmic reticulum membrane] + 0.00017921 prot_W0T5M1 [cytoplasm] -> H+ [endoplasmic reticulum membrane] + CMP [endoplasmic reticulum membrane] + phosphatidyl-L-serine (1-18:1, 2-16:1) [endoplasmic reticulum membrane]
   Genes: W0T5M1_KLUMD

35. PS synthase (1-16:0, 2-18:1), ER membrane (No1)
   CDP-diacylglycerol (1-16:0, 2-18:1) [endoplasmic reticulum membrane] + L-serine [endoplasmic reticulum membrane] + 0.00017921 prot_W0T5M1 [cytoplasm] -> H+ [endoplasmic reticulum membrane] + CMP [endoplasmic reticulum membrane] + phosphatidyl-L-serine (1-16:0, 2-18:1) [endoplasmic reticulum membrane]
   Genes: W0T5M1_KLUMD

36. PS synthase (1-16:1, 2-18:1), ER membrane (No1)
   CDP-diacylglycerol (1-16:1, 2-18:1) [endoplasmic reticulum membrane] + L-serine [endoplasmic reticulum membrane] + 0.00017921 prot_W0T5M1 [cytoplasm] -> H+ [endoplasmic reticulum membrane] + CMP [endoplasmic reticulum membrane] + phosphatidyl-L-serine (1-16:1, 2-18:1) [endoplasmic reticulum membrane]
   Genes: W0T5M1_KLUMD

37. PS synthase (1-18:0, 2-18:1), ER membrane (No1)
   CDP-diacylglycerol (1-18:0, 2-18:1) [endoplasmic reticulum membrane] + L-serine [endoplasmic reticulum membrane] + 0.00017921 prot_W0T5M1 [cytoplasm] -> H+ [endoplasmic reticulum membrane] + CMP [endoplasmic reticulum membrane] + phosphatidyl-L-serine (1-18:0, 2-18:1) [endoplasmic reticulum membrane]
   Genes: W0T5M1_KLUMD

38. PS synthase (1-18:1, 2-18:1), ER membrane (No1)
   CDP-diacylglycerol (1-18:1, 2-18:1) [endoplasmic reticulum membrane] + L-serine [endoplasmic reticulum membrane] + 0.00017921 prot_W0T5M1 [cytoplasm] -> H+ [endoplasmic reticulum membrane] + CMP [endoplasmic reticulum membrane] + phosphatidyl-L-serine (1-18:1, 2-18:1) [endoplasmic reticulum membrane]
   Genes: W0T5M1_KLUMD

39. phosphoserine phosphatase (L-serine), EC 3.1.3.3
   3-phospho-serine + H2O -> L-serine + phosphate  (cytoplasm)
   Genes: W0TGZ0_KLUMD

40. phosphoserine transaminase, EC 2.6.1.52
   3-phospho-hydroxypyruvate + L-glutamate -> 2-oxoglutarate + 3-phospho-serine  (cytoplasm)
   Genes: W0T2P5_KLUMD

41. 5-aminolevulinate synthase (No1)
   H+ [mitochondrion] + L-glycine [mitochondrion] + succinyl-CoA [mitochondrion] + 0.00042215 prot_W0T8W7 [cytoplasm] -> 5-aminolevulinate [mitochondrion] + CO2 [mitochondrion] + CoA [mitochondrion]
   Genes: W0T8W7_KLUMD

42. diphosphoglyceromutase (No1)
   1,3-bisphospho-D-glycerate + 5.2411e-07 prot_W0T6W1 -> 2,3-bisphospho-D-glyceric acid + H+  (cytoplasm)
   Genes: W0T6W1_KLUMD

43. diphosphoglyceromutase (reversible) (No1)
   2,3-bisphospho-D-glyceric acid + H+ + 5.2411e-07 prot_W0T6W1 -> 1,3-bisphospho-D-glycerate  (cytoplasm)
   Genes: W0T6W1_KLUMD

44. glycine cleavage system (No1)
   L-glycine [mitochondrion] + NAD [mitochondrion] + THF [mitochondrion] + 3.0899e-07 prot_W0TBW1 [cytoplasm] + 3.0899e-07 prot_W0TCR3 [cytoplasm] + 3.0899e-07 prot_W0TD64 [cytoplasm] + 3.0899e-07 prot_W0TFW6 [cytoplasm] -> 5,10-methylenetetrahydrofolate [mitochondrion] + ammonium [mitochondrion] + CO2 [mitochondrion] + NADH [mitochondrion]
   Genes: W0TCR3_KLUMD and W0TBW1_KLUMD and W0TFW6_KLUMD and W0TD64_KLUMD

45. glycine hydroxymethyltransferase (reversible) (arm)
   5,10-methylenetetrahydrofolate + H2O + L-glycine -> pmet_r_0503_REV  (mitochondrion)
   Genes: W0TF11_KLUMD or W0T6S6_KLUMD

46. glycine hydroxymethyltransferase (reversible) (No1)
   1.7581e-05 prot_W0TF11 [cytoplasm] + pmet_r_0503_REV [mitochondrion] -> L-serine [mitochondrion] + THF [mitochondrion]
   Genes: W0TF11_KLUMD

47. glycine hydroxymethyltransferase (arm)
   L-serine + THF -> pmet_r_0503  (mitochondrion)
   Genes: W0TF11_KLUMD or W0T6S6_KLUMD

48. glycine hydroxymethyltransferase (No1)
   1.8519e-05 prot_W0TF11 [cytoplasm] + pmet_r_0503 [mitochondrion] -> 5,10-methylenetetrahydrofolate [mitochondrion] + H2O [mitochondrion] + L-glycine [mitochondrion]
   Genes: W0TF11_KLUMD

49. glycine-cleavage complex (lipoamide) (No1)
   H+ [mitochondrion] + L-glycine [mitochondrion] + lipoamide [mitochondrion] + 4.2801e-07 prot_W0TBW1 [cytoplasm] + 4.2801e-07 prot_W0TCR3 [cytoplasm] + 4.2801e-07 prot_W0TD64 [cytoplasm] + 4.2801e-07 prot_W0TFW6 [cytoplasm] -> CO2 [mitochondrion] + S(8)-aminomethyldihydrolipoamide [mitochondrion]
   Genes: W0TCR3_KLUMD and W0TBW1_KLUMD and W0TFW6_KLUMD and W0TD64_KLUMD

50. glycine-cleavage system (lipoamide) (No1)
   S(8)-aminomethyldihydrolipoamide [mitochondrion] + THF [mitochondrion] + 3.0899e-07 prot_W0TBW1 [cytoplasm] + 3.0899e-07 prot_W0TCR3 [cytoplasm] + 3.0899e-07 prot_W0TD64 [cytoplasm] + 3.0899e-07 prot_W0TFW6 [cytoplasm] -> 5,10-methylenetetrahydrofolate [mitochondrion] + ammonium [mitochondrion] + dihydrolipoamide [mitochondrion]
   Genes: W0TCR3_KLUMD and W0TBW1_KLUMD and W0TFW6_KLUMD and W0TD64_KLUMD

51. glycine-cleavage complex (lipoamide) (arm)
   dihydrolipoamide + NAD -> pmet_r_0505  (mitochondrion)
   Genes: (W0TCR3_KLUMD and W0TBW1_KLUMD and W0TFW6_KLUMD and W0TD64_KLUMD) or (W0TBX1_KLUMD and W0TFW6_KLUMD and W0TDY2_KLUMD)

52. glycine-cleavage complex (lipoamide) (No1)
   3.0899e-07 prot_W0TBW1 [cytoplasm] + 3.0899e-07 prot_W0TCR3 [cytoplasm] + 3.0899e-07 prot_W0TD64 [cytoplasm] + 3.0899e-07 prot_W0TFW6 [cytoplasm] + pmet_r_0505 [mitochondrion] -> H+ [mitochondrion] + lipoamide [mitochondrion] + NADH [mitochondrion]
   Genes: W0TCR3_KLUMD and W0TBW1_KLUMD and W0TFW6_KLUMD and W0TD64_KLUMD

53. oxoglutarate dehydrogenase (lipoamide) (No1)
   2-oxoglutarate [mitochondrion] + H+ [mitochondrion] + lipoamide [mitochondrion] + 4.2801e-07 prot_W0TFW6 [cytoplasm] + 4.2801e-07 prot_W0TBX1 [cytoplasm] + 4.2801e-07 prot_W0TDY2 [cytoplasm] -> CO2 [mitochondrion] + S(8)-succinyldihydrolipoamide [mitochondrion]
   Genes: W0TBX1_KLUMD and W0TFW6_KLUMD and W0TDY2_KLUMD

54. oxoglutarate dehydrogenase (dihydrolipoamide S-succinyltransferase) (No1)
   CoA [mitochondrion] + S(8)-succinyldihydrolipoamide [mitochondrion] + 3.0899e-07 prot_W0TFW6 [cytoplasm] + 3.0899e-07 prot_W0TBX1 [cytoplasm] + 3.0899e-07 prot_W0TDY2 [cytoplasm] -> dihydrolipoamide [mitochondrion] + succinyl-CoA [mitochondrion]
   Genes: W0TBX1_KLUMD and W0TFW6_KLUMD and W0TDY2_KLUMD

55. glycine-cleavage complex (lipoamide) (No2)
   3.0899e-07 prot_W0TFW6 [cytoplasm] + pmet_r_0505 [mitochondrion] + 3.0899e-07 prot_W0TBX1 [cytoplasm] + 3.0899e-07 prot_W0TDY2 [cytoplasm] -> H+ [mitochondrion] + lipoamide [mitochondrion] + NADH [mitochondrion]
   Genes: W0TBX1_KLUMD and W0TFW6_KLUMD and W0TDY2_KLUMD

56. glycine-cleavage complex (lipoylprotein) (No1)
   H+ [mitochondrion] + L-glycine [mitochondrion] + lipoylprotein [mitochondrion] + 3.0899e-07 prot_W0TBW1 [cytoplasm] + 3.0899e-07 prot_W0TCR3 [cytoplasm] + 3.0899e-07 prot_W0TD64 [cytoplasm] + 3.0899e-07 prot_W0TFW6 [cytoplasm] -> CO2 [mitochondrion] + S(8)-aminomethyldihydrolipoylprotein [mitochondrion]
   Genes: W0TCR3_KLUMD and W0TBW1_KLUMD and W0TFW6_KLUMD and W0TD64_KLUMD

57. glycine-cleavage complex (lipoylprotein) (No1)
   S(8)-aminomethyldihydrolipoylprotein [mitochondrion] + THF [mitochondrion] + 3.0899e-07 prot_W0TBW1 [cytoplasm] + 3.0899e-07 prot_W0TCR3 [cytoplasm] + 3.0899e-07 prot_W0TD64 [cytoplasm] + 3.0899e-07 prot_W0TFW6 [cytoplasm] -> 5,10-methylenetetrahydrofolate [mitochondrion] + ammonium [mitochondrion] + dihydrolipoylprotein [mitochondrion]
   Genes: W0TCR3_KLUMD and W0TBW1_KLUMD and W0TFW6_KLUMD and W0TD64_KLUMD

58. glycine-cleavage complex (lipoylprotein) (No1)
   dihydrolipoylprotein [mitochondrion] + NAD [mitochondrion] + 3.0899e-07 prot_W0TBW1 [cytoplasm] + 3.0899e-07 prot_W0TCR3 [cytoplasm] + 3.0899e-07 prot_W0TD64 [cytoplasm] + 3.0899e-07 prot_W0TFW6 [cytoplasm] -> H+ [mitochondrion] + lipoylprotein [mitochondrion] + NADH [mitochondrion]
   Genes: W0TCR3_KLUMD and W0TBW1_KLUMD and W0TFW6_KLUMD and W0TD64_KLUMD

59. glycine hydroxymethyltransferase (No2)
   1.8519e-05 prot_W0T6S6 [cytoplasm] + pmet_r_0503 [mitochondrion] -> 5,10-methylenetetrahydrofolate [mitochondrion] + H2O [mitochondrion] + L-glycine [mitochondrion]
   Genes: W0T6S6_KLUMD

60. glycine hydroxymethyltransferase (reversible) (No2)
   1.7581e-05 prot_W0T6S6 [cytoplasm] + pmet_r_0503_REV [mitochondrion] -> L-serine [mitochondrion] + THF [mitochondrion]
   Genes: W0T6S6_KLUMD

61. phosphoglycerate dehydrogenase (No1)
   3-phosphonato-D-glycerate(3-) + NAD + 8.9318e-07 prot_W0T830 -> 3-phospho-hydroxypyruvate + H+ + NADH  (cytoplasm)
   Genes: W0T830_KLUMD

62. phosphoglycerate mutase (arm)
   3-phosphonato-D-glycerate(3-) -> pmet_r_0893  (cytoplasm)
   Genes: W0T550_KLUMD or W0T6W1_KLUMD

63. phosphoglycerate mutase (No1)
   pmet_r_0893 + 5.2411e-07 prot_W0T550 -> 2-phospho-D-glyceric acid  (cytoplasm)
   Genes: W0T550_KLUMD

64. phosphoglycerate mutase (reversible) (arm)
   2-phospho-D-glyceric acid -> pmet_r_0893_REV  (cytoplasm)
   Genes: W0T550_KLUMD or W0T6W1_KLUMD

65. phosphoglycerate mutase (reversible) (No1)
   5.2411e-07 prot_W0T550 + pmet_r_0893_REV -> 3-phosphonato-D-glycerate(3-)  (cytoplasm)
   Genes: W0T550_KLUMD

66. phosphoglycerate mutase (reversible) (No2)
   5.2411e-07 prot_W0T6W1 + pmet_r_0893_REV -> 3-phosphonato-D-glycerate(3-)  (cytoplasm)
   Genes: W0T6W1_KLUMD

67. phosphoglycerate mutase (No2)
   5.2411e-07 prot_W0T6W1 + pmet_r_0893 -> 2-phospho-D-glyceric acid  (cytoplasm)
   Genes: W0T6W1_KLUMD